PpGpp biosynthesis in Rahnella woolbedingensis

Class: Purine metabolism. Proteins placed by automatic annotation (unreviewed entries).

Sub-pathway: ppGpp from GDP
Step 1 of 1: guanosine-3',5'-bis(diphosphate) 3'-diphosphatase (EC 3.1.7.2). Genes: D6C13_12495 (A0A419N885)
  guanosine 3',5'-bis(diphosphate) + H2O = GDP + diphosphate + H(+) [RHEA:14253]

Sub-pathway: ppGpp from GTP
Step 2 of 2: guanosine-5'-triphosphate,3'-diphosphate diphosphatase (EC 3.6.1.40). Genes: gppA (D6C13_20150, A0A419N4I4)
  guanosine 3'-diphosphate 5'-triphosphate + H2O = guanosine 3',5'-bis(diphosphate) + phosphate + H(+) [RHEA:13073]
